Organism: Fodinibius sediminis. Proteins placed by automatic annotation (unreviewed entries).

Sub-pathway: 1,4-dihydroxy-2-naphthoate from chorismate
Step 2 of 7: 2-succinyl-5-enolpyruvyl-6-hydroxy-3-cyclohexene-1-carboxylic-acid synthase (EC 2.2.1.9). Genes: menD (SAMN06265218_102267, A0A521B7J9)
  isochorismate + 2-oxoglutarate + H(+) = 5-enolpyruvoyl-6-hydroxy-2-succinyl-cyclohex-3-ene-1-carboxylate + CO2 [RHEA:25593]
Step 6 of 7: 1,4-dihydroxy-2-naphthoyl-CoA synthase (EC 4.1.3.36). Genes: menB (SAMN06265218_102269, A0A521B7M2)
  2-succinylbenzoyl-CoA + H(+) = 1,4-dihydroxy-2-naphthoyl-CoA + H2O [RHEA:26562]

Pathway: 1,4-dihydroxy-2-naphthoate biosynthesis (quinol/quinone metabolism) in Fodinibius sediminis.
